Organism: Nocardia donostiensis. Proteins placed by automatic annotation (unreviewed entries).

Sub-pathway: 4-amino-2-methyl-5-diphosphomethylpyrimidine from 5-amino-1-(5-phospho-D-ribosyl)imidazole
Step 2 of 3: hydroxymethylpyrimidine kinase (EC 2.7.1.49); phosphooxymethylpyrimidine kinase (EC 2.7.4.7). Genes: B0T46_06640 (A0A1V2TJ12)
  4-amino-5-hydroxymethyl-2-methylpyrimidine + ATP = 4-amino-2-methyl-5-(phosphooxymethyl)pyrimidine + ADP + H(+) [RHEA:23096]
  4-amino-2-methyl-5-(phosphooxymethyl)pyrimidine + ATP = 4-amino-2-methyl-5-(diphosphooxymethyl)pyrimidine + ADP [RHEA:19893]

Sub-pathway: thiamine phosphate from 4-amino-2-methyl-5-diphosphomethylpyrimidine and 4-methyl-5-(2-phosphoethyl)-thiazole
Step 1 of 1: thiamine phosphate synthase (EC 2.5.1.3). Genes: thiE (B0T46_06555, A0A1W0BC56)
  4-methyl-5-(2-phosphooxyethyl)-thiazole + 4-amino-2-methyl-5-(diphosphooxymethyl)pyrimidine + H(+) = thiamine phosphate + diphosphate [RHEA:22328]
  2-(2-carboxy-4-methylthiazol-5-yl)ethyl phosphate + 4-amino-2-methyl-5-(diphosphooxymethyl)pyrimidine + 2 H(+) = thiamine phosphate + CO2 + diphosphate [RHEA:47848]
  2-[(2R,5Z)-2-carboxy-4-methylthiazol-5(2H)-ylidene]ethyl phosphate + 4-amino-2-methyl-5-(diphosphooxymethyl)pyrimidine + 2 H(+) = thiamine phosphate + CO2 + diphosphate [RHEA:47844]

Sub-pathway: thiamine diphosphate from thiamine phosphate
Step 1 of 1: thiamine-phosphate kinase (EC 2.7.4.16). Genes: thiL (B0T46_08005, A0A1W0AXN8)
  thiamine phosphate + ATP = thiamine diphosphate + ADP [RHEA:15913]

Not placed at a step:
Member: glycine oxidase (EC 1.4.3.19). Genes: B0T46_06560 (A0A1W0BC04)
  glycine + O2 + H2O = glyoxylate + H2O2 + NH4(+) [RHEA:11532]
Member: phosphomethylpyrimidine synthase (EC 4.1.99.17). Genes: thiC (B0T46_06660, A0A1W0ATN2)
  5-amino-1-(5-phospho-beta-D-ribosyl)imidazole + S-adenosyl-L-methionine = 4-amino-2-methyl-5-(phosphooxymethyl)pyrimidine + CO + 5'-deoxyadenosine + formate + L-methionine + 3 H(+) [RHEA:24840]
Member: thiazole synthase (EC 2.8.1.10). Genes: thiG (B0T46_06570, A0A1W0B3L9)
  [ThiS sulfur-carrier protein]-C-terminal-Gly-aminoethanethioate + 2-iminoacetate + 1-deoxy-D-xylulose 5-phosphate = [ThiS sulfur-carrier protein]-C-terminal Gly-Gly + 2-[(2R,5Z)-2-carboxy-4-methylthiazol-5(2H)-ylidene]ethyl phosphate + 2 H2O + H(+) [RHEA:26297]

Pathway: thiamine diphosphate biosynthesis (cofactor biosynthesis) in Nocardia donostiensis.
